# Protein homeostasis > proteolysis > serine-type peptidase activities > chloroplast Clp-type protease complex > proteolytic core component ClpP1/3-6

Organism: Asparagus officinalis
Source: MapMan bin assignment (PLAZA 5.0)

Genes assigned to this bin (5):
- evm.TU.AsparagusV1_05.171.V1.1
- evm.TU.AsparagusV1_01.3206.V1.1
- evm.TU.AsparagusV1_04.1014.V1.1
- evm.TU.AsparagusV1_01.1595.V1.1
- evm.TU.AsparagusV1_10.63.V1.1

Identifier: 19.4.2.9.1
Parent bin: Protein homeostasis > proteolysis > serine-type peptidase activities > chloroplast Clp-type protease complex
